Transport, extracellular in Arthrobacter globiformis NBRC 12137
Subsystem of EMBL GEMs Arthrobacter globiformis NBRC 12137, a genome-scale metabolic model of Arthrobacter globiformis NBRC 12137. It holds 43 reactions and 37 genes.
The model file names no subsystems; reactions are grouped by the subsystem or pathway that their identifiers have in BiGG, VMH, KEGG or MetaCyc, so a group may be only a fragment of its pathway.

1. 4 aminobutyrate reversible transport in via proton symport
   4-Aminobutanoate [extracellular space] + H+ [extracellular space] <-> 4-Aminobutanoate [cytosol] + H+ [cytosol]
   Genes: ARGLB_RS06085 [WP_003800151_1] or WP_003800340.1 or ARGLB_RS19840 [WP_003805858_1]

2. Acetaldehyde reversible transport
   Acetaldehyde [extracellular space] <-> Acetaldehyde [cytosol]
   Genes: none (spontaneous)

3. Adenine transport in via proton symport
   Adenine [extracellular space] + H+ [extracellular space] -> Adenine [cytosol] + H+ [cytosol]
   Genes: ARGLB_RS18895 [WP_003805601_1]

4. L alanine reversible transport via proton symport
   L-Alanine [extracellular space] + H+ [extracellular space] <-> L-Alanine [cytosol] + H+ [cytosol]
   Genes: ARGLB_RS02015 [WP_003798323_1] or cycA [WP_003803082_1]

5. L arganine reversible transport via proton symport
   L-Arginine [extracellular space] + H+ [extracellular space] -> L-Arginine [cytosol] + H+ [cytosol]
   Genes: ARGLB_RS13310 [WP_003803293_1] or (ARGLB_RS07395 [WP_003800696_1] and ARGLB_RS13310 [WP_003803293_1])

6. ARGtiDF
   L-Arginine [extracellular space] <-> L-Arginine [cytosol]
   Genes: ARGLB_RS01665 [WP_050934222_1]

7. Aspartate transport via proton symport (2 H)
   L-Aspartate [extracellular space] + 2 H+ [extracellular space] -> L-Aspartate [cytosol] + 2 H+ [cytosol]
   Genes: dctA [WP_003802284_1]

8. Benzoate transport (diffusion)
   Benzoate [extracellular space] <-> Benzoate [cytosol]
   Genes: none (spontaneous)

9. Choline transport via proton symport
   Choline [extracellular space] + H+ [extracellular space] <-> Choline [cytosol] + H+ [cytosol]
   Genes: WP_003800340.1

10. Citrate reversible transport via symport
   Citrate [extracellular space] + H+ [extracellular space] -> Citrate [cytosol] + H+ [cytosol]
   Genes: ARGLB_RS10505 [WP_003802032_1]

11. CO2 transporter via diffusion
   CO2 [extracellular space] <-> CO2 [cytosol]
   Genes: none (spontaneous)

12. Deoxyadenosine transport in via proton symport
   Deoxyadenosine [extracellular space] + H+ [extracellular space] -> Deoxyadenosine [cytosol] + H+ [cytosol]
   Genes: ARGLB_RS10715 [WP_003802135_1]

13. Deoxyribose transport via ABC system
   ATP [cytosol] + H2O [cytosol] + Deoxyribose [extracellular space] -> ADP [cytosol] + H+ [cytosol] + Phosphate [cytosol] + Deoxyribose [cytosol]

14. Ethanolamine transport via diffusion  extracellular
   Ethanolamine [extracellular space] <-> Ethanolamine [cytosol]

15. Fumarate transport via proton symport (2 H)
   Fumarate [extracellular space] + 2 H+ [extracellular space] -> Fumarate [cytosol] + 2 H+ [cytosol]
   Genes: dctA [WP_003802284_1]

16. Glyceraldehyde facilitated diffusion
   D-Glyceraldehyde [extracellular space] <-> D-Glyceraldehyde [cytosol]
   Genes: ARGLB_RS07640 [WP_003800799_1]

17. Glycerol transport via channel
   Glycerol [cytosol] <-> Glycerol [extracellular space]
   Genes: ARGLB_RS07640 [WP_003800799_1]

18. Glycine reversible transport via proton symport
   Glycine [extracellular space] + H+ [extracellular space] <-> Glycine [cytosol] + H+ [cytosol]
   Genes: cycA [WP_003803082_1] or cycA [WP_003805820_1]

19. Guanosine transport in via proton symport
   Guanosine [extracellular space] + H+ [extracellular space] -> Guanosine [cytosol] + H+ [cytosol]
   Genes: ARGLB_RS10715 [WP_003802135_1]

20. Guanine reversible transport via proton symport
   Guanine [extracellular space] + H+ [extracellular space] -> Guanine [cytosol] + H+ [cytosol]
   Genes: ARGLB_RS03955 [WP_003799155_1] or ARGLB_RS18895 [WP_003805601_1]

21. H2O transport via diffusion
   H2O [extracellular space] <-> H2O [cytosol]
   Genes: ARGLB_RS19890 [WP_003805869_1] (can also be spontaneous)

22. H2St
   Hydrogen sulfide [extracellular space] <-> Hydrogen sulfide [cytosol]
   Genes: none (spontaneous)

23. Hypoxanthine reversible transport via proton symport
   H+ [extracellular space] + Hypoxanthine [extracellular space] -> H+ [cytosol] + Hypoxanthine [cytosol]
   Genes: ARGLB_RS03955 [WP_003799155_1]

24. L-idonate transport via proton symport, reversible, EC 3.6.3
   H+ [extracellular space] + L-Idonate [extracellular space] <-> H+ [cytosol] + L-Idonate [cytosol]
   Genes: ARGLB_RS20875 [WP_003806105_1]

25. Potassium reversible transport  via proton symport
   H+ [extracellular space] + Potassium [extracellular space] -> H+ [cytosol] + Potassium [cytosol]
   Genes: ARGLB_RS00845 [WP_003797805_1] or ARGLB_RS21125 [WP_003806165_1] or (ARGLB_RS15070 [WP_003804080_1] and ARGLB_RS15075 [WP_003804082_1])

26. L lysine reversible transport via proton symport
   H+ [extracellular space] + L-Lysine [extracellular space] -> H+ [cytosol] + L-Lysine [cytosol]
   Genes: ARGLB_RS15930 [WP_003804438_1]

27. LYStiDF
   L-Lysine [extracellular space] <-> L-Lysine [cytosol]
   Genes: ARGLB_RS01665 [WP_050934222_1]

28. Malate transport via proton symport (2 H)
   2 H+ [extracellular space] + L-Malate [extracellular space] -> 2 H+ [cytosol] + L-Malate [cytosol]
   Genes: dctA [WP_003802284_1]

29. Alpha ketoglutaratemalate transporter
   2-Oxoglutarate [cytosol] + L-Malate [extracellular space] <-> L-Malate [cytosol] + 2-Oxoglutarate [extracellular space]
   Genes: ARGLB_RS06730 [WP_003800436_1]

30. 2 oxoglutarate reversible transport via symport
   2-Oxoglutarate [extracellular space] + H+ [extracellular space] <-> 2-Oxoglutarate [cytosol] + H+ [cytosol]
   Genes: ARGLB_RS02450 [WP_003798519_1]

31. Sodium proton antiporter  HNA is 11
   Sodium [cytosol] + H+ [extracellular space] -> H+ [cytosol] + Sodium [extracellular space]
   Genes: ARGLB_RS03970 [WP_003799161_1] or ARGLB_RS13240 [WP_003803267_1] or ARGLB_RS13245 [WP_003803268_1] or ARGLB_RS13250 [WP_003803269_1] or ARGLB_RS14760 [WP_003803932_1] or ARGLB_RS22045 [WP_003806398_1]

32. Ammonia reversible transport
   Ammonium [extracellular space] <-> Ammonium [cytosol]
   Genes: ARGLB_RS19490 [WP_003805771_1] (can also be spontaneous)

33. NO transport (diffusion)
   Nitric oxide [extracellular space] <-> Nitric oxide [cytosol]

34. O2 transport  diffusion
   O2 [extracellular space] <-> O2 [cytosol]
   Genes: none (spontaneous)

35. Ornithine transport via diffusion
   Ornithine [extracellular space] <-> Ornithine [cytosol]
   Genes: ARGLB_RS01665 [WP_050934222_1]

36. Phosphate reversible transport via symport
   H+ [extracellular space] + Phosphate [extracellular space] <-> H+ [cytosol] + Phosphate [cytosol]
   Genes: ARGLB_RS04580 [WP_003799397_1]

37. Pantothenate reversible transport via proton symport
   H+ [extracellular space] + (R)-Pantothenate [extracellular space] <-> H+ [cytosol] + (R)-Pantothenate [cytosol]
   Genes: ARGLB_RS20085 [WP_003805919_1]

38. L proline reversible transport via proton symport
   H+ [extracellular space] + L-Proline [extracellular space] <-> H+ [cytosol] + L-Proline [cytosol]
   Genes: ARGLB_RS04290 [WP_003799288_1] or mctP [WP_003802274_1] or ARGLB_RS16315 [WP_003804568_1]

39. Spermidine transport out via proton antiport
   Spermidine [cytosol] + H+ [extracellular space] -> H+ [cytosol] + Spermidine [extracellular space]
   Genes: ARGLB_RS20635 [WP_003806048_1]

40. Succinate transport via proton symport (2 H)
   2 H+ [extracellular space] + Succinate [extracellular space] -> 2 H+ [cytosol] + Succinate [cytosol]
   Genes: dctA [WP_003802284_1]

41. Succinate transport via proton symport
   H+ [extracellular space] + Succinate [extracellular space] <-> H+ [cytosol] + Succinate [cytosol]
   Genes: dctA [WP_003802284_1] or ARGLB_RS10090 [WP_043418633_1]

42. Urea transport via facilitate diffusion
   Urea [extracellular space] <-> Urea [cytosol]
   Genes: ARGLB_RS07640 [WP_003800799_1]

43. Xanthosine transport in via proton symport
   H+ [extracellular space] + Xanthosine [extracellular space] <-> H+ [cytosol] + Xanthosine [cytosol]
   Genes: ARGLB_RS10715 [WP_003802135_1]